MapMan bin: Solute transport > carrier-mediated transport > APC superfamily > APC family > cationic amino acid transporter (CAT)
Species: Beta vulgaris
Database: MapMan bin assignment (PLAZA 5.0)
Identifier: 24.2.3.5.2
Parent bin: Solute transport > carrier-mediated transport > APC superfamily > APC family

Genes assigned to this bin (12):
EL10Ac1g00778, EL10Ac2g03324, EL10Ac3g06370, EL10Ac4g08491, EL10Ac4g08698, EL10Ac5g10617, EL10Ac5g11709, EL10Ac5g11716, EL10Ac5g11717, EL10Ac5g12269, EL10Ac8g19585, EL10Ac8g19590
